L-cysteine biosynthesis in Thraustotheca clavata

Class: Amino-acid biosynthesis. Proteins placed by automatic annotation (unreviewed entries).

Sub-pathway: L-cysteine from L-homocysteine and L-serine
Step 1 of 2: cystathionine beta-synthase (EC 4.2.1.22). Genes: THRCLA_05820 (A0A1V9ZSG0)
  L-homocysteine + L-serine = L,L-cystathionine + H2O [RHEA:10112]
